(R)-pantothenate biosynthesis in Botrytis tulipae

Class: Cofactor biosynthesis. Proteins placed by automatic annotation (unreviewed entries).

Sub-pathway: (R)-pantoate from 3-methyl-2-oxobutanoate
Step 1 of 2: 3-methyl-2-oxobutanoate hydroxymethyltransferase (EC 2.1.2.11). Genes: BTUL_0186g00020 (A0A4Z1EES5)
  (6R)-5,10-methylene-5,6,7,8-tetrahydrofolate + 3-methyl-2-oxobutanoate + H2O = 2-dehydropantoate + (6S)-5,6,7,8-tetrahydrofolate [RHEA:11824]

Sub-pathway: (R)-pantothenate from (R)-pantoate and beta-alanine
Step 1 of 1: pantoate--beta-alanine ligase (AMP-forming) (EC 6.3.2.1). Genes: BTUL_0041g00230 (A0A4Z1EV88)
  (R)-pantoate + beta-alanine + ATP = (R)-pantothenate + AMP + diphosphate + H(+) [RHEA:10912]
